Phosphatidylethanolamine biosynthesis in Hymenobacter gummosus

Class: Phospholipid metabolism. Proteins placed by automatic annotation (unreviewed entries).

Sub-pathway: phosphatidylethanolamine from CDP-diacylglycerol
Step 2 of 2: phosphatidylserine decarboxylase (EC 4.1.1.65). Genes: psd (EJV47_19265, A0A431TZJ0)
  a 1,2-diacyl-sn-glycero-3-phospho-L-serine + H(+) = a 1,2-diacyl-sn-glycero-3-phosphoethanolamine + CO2 [RHEA:20828]
